Organism: Salix purpurea
Source: PlantRegMap
Method: promoter scan with the factor's binding motif, no further support

Genes with the motif in their promoter (917):
SapurV1A.0001s0360, SapurV1A.0001s0540, SapurV1A.0001s0700, SapurV1A.0001s0860, SapurV1A.0001s1000, SapurV1A.0001s1330, SapurV1A.0001s1430, SapurV1A.0001s2180, SapurV1A.0001s2390, SapurV1A.0001s2520, SapurV1A.0002s0720, SapurV1A.0002s0910, SapurV1A.0002s0930, SapurV1A.0002s1120, SapurV1A.0003s0980, SapurV1A.0004s0180, SapurV1A.0004s1060, SapurV1A.0005s0230, SapurV1A.0005s0500, SapurV1A.0005s0900, SapurV1A.0006s0030, SapurV1A.0006s0050, SapurV1A.0006s0130, SapurV1A.0006s0750, SapurV1A.0006s0810,
SapurV1A.0006s0920, SapurV1A.0006s1050, SapurV1A.0006s1380, SapurV1A.0007s0040, SapurV1A.0007s0560, SapurV1A.0007s0650, SapurV1A.0007s0960, SapurV1A.0007s0990, SapurV1A.0007s1000, SapurV1A.0007s1010, SapurV1A.0007s1100, SapurV1A.0009s0740, SapurV1A.0009s0750, SapurV1A.0010s0060, SapurV1A.0010s0170, SapurV1A.0010s0230, SapurV1A.0010s0360, SapurV1A.0010s1210, SapurV1A.0011s0280, SapurV1A.0012s0450, SapurV1A.0012s0650, SapurV1A.0013s0210, SapurV1A.0013s0840, SapurV1A.0013s1030, SapurV1A.0013s1110,
SapurV1A.0013s1130, SapurV1A.0014s0340, SapurV1A.0014s0480, SapurV1A.0014s0710, SapurV1A.0014s1180, SapurV1A.0015s0410, SapurV1A.0015s1030, SapurV1A.0016s0060, SapurV1A.0016s0190, SapurV1A.0016s1160, SapurV1A.0016s1290, SapurV1A.0017s0360, SapurV1A.0017s0510, SapurV1A.0018s0160, SapurV1A.0018s0600, SapurV1A.0018s0630, SapurV1A.0018s0770, SapurV1A.0018s0890, SapurV1A.0019s0280, SapurV1A.0019s0520, SapurV1A.0019s0920, SapurV1A.0020s0350, SapurV1A.0021s0060, SapurV1A.0021s0220, SapurV1A.0021s0270,
SapurV1A.0022s0160, SapurV1A.0023s0130, SapurV1A.0023s0520, SapurV1A.0023s0800, SapurV1A.0023s0820, SapurV1A.0024s0240, SapurV1A.0024s0340, SapurV1A.0024s0530, SapurV1A.0024s0560, SapurV1A.0025s0360, SapurV1A.0025s0420, SapurV1A.0025s0790, SapurV1A.0027s0670, SapurV1A.0027s0780, SapurV1A.0027s0950, SapurV1A.0028s0140, SapurV1A.0029s0010, SapurV1A.0030s0020, SapurV1A.0030s0420, SapurV1A.0031s0010, SapurV1A.0031s0370, SapurV1A.0031s0400, SapurV1A.0031s0430, SapurV1A.0032s0220, SapurV1A.0032s0550,
SapurV1A.0033s0220, SapurV1A.0033s0480, SapurV1A.0034s0150, SapurV1A.0034s0830, SapurV1A.0035s0400, SapurV1A.0036s0070, SapurV1A.0037s0330, SapurV1A.0037s0390, SapurV1A.0038s0160, SapurV1A.0038s0440, SapurV1A.0038s0870, SapurV1A.0040s0140, SapurV1A.0040s0410, SapurV1A.0041s0050, SapurV1A.0041s0160, SapurV1A.0041s0420, SapurV1A.0041s0670, SapurV1A.0041s0850, SapurV1A.0042s0320, SapurV1A.0042s0330, SapurV1A.0042s0400, SapurV1A.0043s0690, SapurV1A.0043s0860, SapurV1A.0045s0420, SapurV1A.0045s0530,
SapurV1A.0045s0570, SapurV1A.0047s0220, SapurV1A.0047s0480, SapurV1A.0048s0340, SapurV1A.0050s0510, SapurV1A.0051s0400, SapurV1A.0051s0490, SapurV1A.0052s0300, SapurV1A.0052s0470, SapurV1A.0052s0800, SapurV1A.0052s0820, SapurV1A.0053s0210, SapurV1A.0053s0480, SapurV1A.0053s0870, SapurV1A.0054s0480, SapurV1A.0054s0590, SapurV1A.0054s0630, SapurV1A.0055s0180, SapurV1A.0056s0040, SapurV1A.0056s0220, SapurV1A.0056s0240, SapurV1A.0056s0340, SapurV1A.0056s0580, SapurV1A.0056s0670, SapurV1A.0057s0250,
SapurV1A.0057s0390, SapurV1A.0057s0570, SapurV1A.0057s0610, SapurV1A.0057s0680, SapurV1A.0058s0490, SapurV1A.0060s0460, SapurV1A.0061s0230, SapurV1A.0061s0450, SapurV1A.0063s0620, SapurV1A.0065s0330, SapurV1A.0067s0020, SapurV1A.0068s0060, SapurV1A.0068s0140, SapurV1A.0068s0400, SapurV1A.0068s0490, SapurV1A.0068s0560, SapurV1A.0068s0600, SapurV1A.0070s0310, SapurV1A.0070s0380, SapurV1A.0070s0700, SapurV1A.0071s0110, SapurV1A.0071s0160, SapurV1A.0071s0300, SapurV1A.0071s0500, SapurV1A.0072s0020,
SapurV1A.0072s0070, SapurV1A.0072s0240, SapurV1A.0072s0390, SapurV1A.0072s0440, SapurV1A.0072s0450, SapurV1A.0072s0580, SapurV1A.0073s0050, SapurV1A.0074s0050, SapurV1A.0077s0190, SapurV1A.0077s0250, SapurV1A.0078s0250, SapurV1A.0079s0190, SapurV1A.0079s0500, SapurV1A.0080s0120, SapurV1A.0080s0490, SapurV1A.0081s0570, SapurV1A.0081s0580, SapurV1A.0084s0010, SapurV1A.0086s0350, SapurV1A.0086s0540, SapurV1A.0087s0220, SapurV1A.0089s0480, SapurV1A.0090s0190, SapurV1A.0090s0240, SapurV1A.0090s0250,
SapurV1A.0095s0420, SapurV1A.0095s0560, SapurV1A.0096s0290, SapurV1A.0097s0200, SapurV1A.0098s0060, SapurV1A.0098s0420, SapurV1A.0098s0520, SapurV1A.0099s0170, SapurV1A.0100s0210, SapurV1A.0101s0010, SapurV1A.0101s0290, SapurV1A.0103s0100, SapurV1A.0103s0210, SapurV1A.0105s0280, SapurV1A.0106s0160, SapurV1A.0106s0220, SapurV1A.0107s0190, SapurV1A.0107s0280, SapurV1A.0108s0230, SapurV1A.0108s0270, SapurV1A.0108s0360, SapurV1A.0109s0090, SapurV1A.0110s0210, SapurV1A.0111s0150, SapurV1A.0111s0310,
SapurV1A.0113s0350, SapurV1A.0114s0350, SapurV1A.0114s0480, SapurV1A.0115s0250, SapurV1A.0116s0010, SapurV1A.0116s0240, SapurV1A.0118s0030, SapurV1A.0119s0200, SapurV1A.0119s0340, SapurV1A.0120s0110, SapurV1A.0120s0320, SapurV1A.0124s0390, SapurV1A.0130s0100, SapurV1A.0130s0110, SapurV1A.0130s0420, SapurV1A.0131s0070, SapurV1A.0132s0080, SapurV1A.0133s0030, SapurV1A.0133s0400, SapurV1A.0134s0360, SapurV1A.0135s0430, SapurV1A.0137s0160, SapurV1A.0138s0160, SapurV1A.0139s0080, SapurV1A.0139s0260,
SapurV1A.0139s0390, SapurV1A.0142s0300, SapurV1A.0144s0210, SapurV1A.0145s0130, SapurV1A.0145s0200, SapurV1A.0149s0030, SapurV1A.0149s0540, SapurV1A.0150s0080, SapurV1A.0150s0190, SapurV1A.0151s0090, SapurV1A.0151s0370, SapurV1A.0151s0380, SapurV1A.0152s0520, SapurV1A.0153s0360, SapurV1A.0154s0260, SapurV1A.0155s0040, SapurV1A.0155s0080, SapurV1A.0158s0320, SapurV1A.0162s0410, SapurV1A.0163s0020, SapurV1A.0163s0050, SapurV1A.0164s0390, SapurV1A.0164s0520, SapurV1A.0165s0040, SapurV1A.0166s0300,
SapurV1A.0167s0210, SapurV1A.0167s0430, SapurV1A.0167s0440, SapurV1A.0171s0410, SapurV1A.0172s0180, SapurV1A.0172s0250, SapurV1A.0175s0140, SapurV1A.0177s0130, SapurV1A.0178s0040, SapurV1A.0180s0080, SapurV1A.0180s0130, SapurV1A.0180s0260, SapurV1A.0183s0320, SapurV1A.0185s0330, SapurV1A.0186s0160, SapurV1A.0186s0300, SapurV1A.0187s0080, SapurV1A.0189s0280, SapurV1A.0190s0230, SapurV1A.0191s0260, SapurV1A.0192s0160, SapurV1A.0194s0300, SapurV1A.0197s0070, SapurV1A.0197s0170, SapurV1A.0199s0010,
SapurV1A.0199s0030, SapurV1A.0200s0380, SapurV1A.0202s0020, SapurV1A.0202s0160, SapurV1A.0202s0390, SapurV1A.0203s0240, SapurV1A.0203s0250, SapurV1A.0204s0170, SapurV1A.0207s0010, SapurV1A.0207s0190, SapurV1A.0209s0020, SapurV1A.0209s0160, SapurV1A.0209s0180, SapurV1A.0209s0300, SapurV1A.0210s0020, SapurV1A.0211s0020, SapurV1A.0212s0040, SapurV1A.0212s0160, SapurV1A.0214s0420, SapurV1A.0215s0290, SapurV1A.0215s0420, SapurV1A.0216s0420, SapurV1A.0216s0430, SapurV1A.0218s0100, SapurV1A.0218s0140,
SapurV1A.0218s0220, SapurV1A.0220s0040, SapurV1A.0220s0140, SapurV1A.0224s0230, SapurV1A.0225s0250, SapurV1A.0225s0260, SapurV1A.0226s0130, SapurV1A.0226s0320, SapurV1A.0227s0020, SapurV1A.0229s0070, SapurV1A.0230s0220, SapurV1A.0230s0330, SapurV1A.0231s0230, SapurV1A.0232s0190, SapurV1A.0235s0060, SapurV1A.0235s0190, SapurV1A.0236s0140, SapurV1A.0236s0150, SapurV1A.0237s0150, SapurV1A.0239s0300, SapurV1A.0240s0150, SapurV1A.0241s0040, SapurV1A.0241s0050, SapurV1A.0242s0210, SapurV1A.0244s0160,
SapurV1A.0251s0220, SapurV1A.0251s0230, SapurV1A.0252s0370, SapurV1A.0253s0110, SapurV1A.0254s0140, SapurV1A.0256s0150, SapurV1A.0258s0220, SapurV1A.0258s0230, SapurV1A.0259s0270, SapurV1A.0263s0340, SapurV1A.0264s0300, SapurV1A.0267s0370, SapurV1A.0268s0030, SapurV1A.0268s0110, SapurV1A.0272s0170, SapurV1A.0273s0060, SapurV1A.0273s0240, SapurV1A.0274s0050, SapurV1A.0278s0280, SapurV1A.0278s0350, SapurV1A.0280s0240, SapurV1A.0281s0030, SapurV1A.0281s0240, SapurV1A.0282s0070, SapurV1A.0283s0100,
SapurV1A.0285s0290, SapurV1A.0286s0140, SapurV1A.0287s0260, SapurV1A.0289s0100, SapurV1A.0290s0170, SapurV1A.0292s0090, SapurV1A.0292s0180, SapurV1A.0294s0160, SapurV1A.0295s0030, SapurV1A.0295s0070, SapurV1A.0295s0280, SapurV1A.0296s0230, SapurV1A.0298s0040, SapurV1A.0302s0120, SapurV1A.0306s0350, SapurV1A.0306s0360, SapurV1A.0307s0100, SapurV1A.0309s0190, SapurV1A.0310s0180, SapurV1A.0311s0270, SapurV1A.0312s0230, SapurV1A.0314s0270, SapurV1A.0316s0160, SapurV1A.0317s0070, SapurV1A.0317s0170,
SapurV1A.0317s0290, SapurV1A.0319s0180, SapurV1A.0321s0220, SapurV1A.0321s0330, SapurV1A.0322s0200, SapurV1A.0323s0170, SapurV1A.0329s0090, SapurV1A.0333s0210, SapurV1A.0336s0090, SapurV1A.0337s0050, SapurV1A.0337s0080, SapurV1A.0337s0130, SapurV1A.0338s0170, SapurV1A.0338s0200, SapurV1A.0340s0100, SapurV1A.0340s0120, SapurV1A.0340s0160, SapurV1A.0344s0280, SapurV1A.0345s0340, SapurV1A.0347s0130, SapurV1A.0348s0120, SapurV1A.0348s0170, SapurV1A.0349s0140, SapurV1A.0351s0120, SapurV1A.0354s0270,
SapurV1A.0356s0150, SapurV1A.0356s0160, SapurV1A.0357s0060, SapurV1A.0357s0100, SapurV1A.0358s0020, SapurV1A.0358s0080, SapurV1A.0359s0200, SapurV1A.0360s0140, SapurV1A.0363s0110, SapurV1A.0365s0070, SapurV1A.0367s0030, SapurV1A.0367s0240, SapurV1A.0370s0140, SapurV1A.0371s0250, SapurV1A.0372s0260, SapurV1A.0376s0090, SapurV1A.0377s0090, SapurV1A.0381s0130, SapurV1A.0381s0140, SapurV1A.0384s0290, SapurV1A.0387s0190, SapurV1A.0388s0110, SapurV1A.0389s0080, SapurV1A.0389s0320, SapurV1A.0391s0050,
SapurV1A.0393s0170, SapurV1A.0395s0080, SapurV1A.0399s0230, SapurV1A.0400s0160, SapurV1A.0404s0160, SapurV1A.0406s0020, SapurV1A.0406s0280, SapurV1A.0408s0040, SapurV1A.0410s0060, SapurV1A.0411s0190, SapurV1A.0414s0080, SapurV1A.0424s0160, SapurV1A.0429s0050, SapurV1A.0430s0140, SapurV1A.0437s0010, SapurV1A.0440s0060, SapurV1A.0442s0020, SapurV1A.0442s0200, SapurV1A.0446s0110, SapurV1A.0446s0140, SapurV1A.0448s0100, SapurV1A.0450s0110, SapurV1A.0450s0170, SapurV1A.0451s0180, SapurV1A.0453s0230,
SapurV1A.0456s0320, SapurV1A.0459s0020, SapurV1A.0459s0250, SapurV1A.0460s0230, SapurV1A.0464s0050, SapurV1A.0464s0150, SapurV1A.0465s0230, SapurV1A.0466s0160, SapurV1A.0470s0030, SapurV1A.0477s0090, SapurV1A.0477s0310, SapurV1A.0478s0080, SapurV1A.0478s0210, SapurV1A.0486s0050, SapurV1A.0494s0030, SapurV1A.0495s0050, SapurV1A.0498s0050, SapurV1A.0501s0140, SapurV1A.0502s0020, SapurV1A.0503s0030, SapurV1A.0503s0070, SapurV1A.0504s0110, SapurV1A.0504s0160, SapurV1A.0508s0020, SapurV1A.0513s0030,
SapurV1A.0514s0270, SapurV1A.0516s0050, SapurV1A.0516s0060, SapurV1A.0518s0100, SapurV1A.0523s0060, SapurV1A.0525s0110, SapurV1A.0527s0290, SapurV1A.0533s0130, SapurV1A.0534s0210, SapurV1A.0537s0010, SapurV1A.0542s0120, SapurV1A.0542s0180, SapurV1A.0543s0250, SapurV1A.0544s0020, SapurV1A.0545s0080, SapurV1A.0550s0160, SapurV1A.0550s0170, SapurV1A.0550s0180, SapurV1A.0554s0150, SapurV1A.0555s0030, SapurV1A.0555s0090, SapurV1A.0559s0260, SapurV1A.0559s0270, SapurV1A.0560s0080, SapurV1A.0561s0160,
SapurV1A.0561s0320, SapurV1A.0568s0040, SapurV1A.0569s0170, SapurV1A.0573s0010, SapurV1A.0574s0040, SapurV1A.0576s0030, SapurV1A.0576s0060, SapurV1A.0577s0260, SapurV1A.0578s0130, SapurV1A.0581s0040, SapurV1A.0581s0070, SapurV1A.0585s0050, SapurV1A.0588s0100, SapurV1A.0593s0130, SapurV1A.0595s0140, SapurV1A.0596s0040, SapurV1A.0596s0090, SapurV1A.0599s0040, SapurV1A.0601s0120, SapurV1A.0602s0030, SapurV1A.0604s0180, SapurV1A.0604s0270, SapurV1A.0606s0130, SapurV1A.0607s0210, SapurV1A.0611s0060,
SapurV1A.0613s0030, SapurV1A.0614s0190, SapurV1A.0615s0040, SapurV1A.0615s0260, SapurV1A.0618s0170, SapurV1A.0619s0110, SapurV1A.0629s0130, SapurV1A.0633s0140, SapurV1A.0635s0160, SapurV1A.0636s0020, SapurV1A.0643s0220, SapurV1A.0643s0230, SapurV1A.0648s0060, SapurV1A.0650s0130, SapurV1A.0651s0120, SapurV1A.0655s0130, SapurV1A.0656s0090, SapurV1A.0657s0080, SapurV1A.0660s0010, SapurV1A.0661s0060, SapurV1A.0661s0130, SapurV1A.0662s0040, SapurV1A.0663s0050, SapurV1A.0666s0070, SapurV1A.0667s0180,
SapurV1A.0667s0230, SapurV1A.0669s0070, SapurV1A.0669s0140, SapurV1A.0670s0220, SapurV1A.0673s0030, SapurV1A.0681s0130, SapurV1A.0688s0120, SapurV1A.0691s0110, SapurV1A.0691s0190, SapurV1A.0693s0150, SapurV1A.0695s0040, SapurV1A.0699s0150, SapurV1A.0699s0290, SapurV1A.0707s0010, SapurV1A.0711s0110, SapurV1A.0714s0040, SapurV1A.0718s0050, SapurV1A.0720s0010, SapurV1A.0720s0150, SapurV1A.0721s0020, SapurV1A.0723s0090, SapurV1A.0726s0110, SapurV1A.0726s0130, SapurV1A.0730s0100, SapurV1A.0736s0080,
SapurV1A.0741s0050, SapurV1A.0742s0150, SapurV1A.0747s0010, SapurV1A.0747s0050, SapurV1A.0749s0050, SapurV1A.0750s0170, SapurV1A.0755s0080, SapurV1A.0757s0050, SapurV1A.0757s0080, SapurV1A.0757s0170, SapurV1A.0762s0170, SapurV1A.0765s0040, SapurV1A.0765s0060, SapurV1A.0767s0100, SapurV1A.0769s0190, SapurV1A.0770s0070, SapurV1A.0772s0060, SapurV1A.0775s0120, SapurV1A.0775s0190, SapurV1A.0777s0110, SapurV1A.0782s0050, SapurV1A.0783s0070, SapurV1A.0784s0030, SapurV1A.0785s0040, SapurV1A.0790s0080,
SapurV1A.0790s0160, SapurV1A.0793s0080, SapurV1A.0795s0080, SapurV1A.0801s0010, SapurV1A.0801s0020, SapurV1A.0801s0180, SapurV1A.0802s0100, SapurV1A.0806s0120, SapurV1A.0806s0140, SapurV1A.0806s0240, SapurV1A.0828s0010, SapurV1A.0829s0150, SapurV1A.0831s0020, SapurV1A.0835s0090, SapurV1A.0842s0150, SapurV1A.0843s0030, SapurV1A.0845s0010, SapurV1A.0846s0180, SapurV1A.0846s0210, SapurV1A.0852s0040, SapurV1A.0853s0060, SapurV1A.0854s0090, SapurV1A.0862s0150, SapurV1A.0866s0010, SapurV1A.0871s0020,
SapurV1A.0871s0110, SapurV1A.0875s0010, SapurV1A.0888s0030, SapurV1A.0888s0080, SapurV1A.0890s0160, SapurV1A.0893s0020, SapurV1A.0902s0100, SapurV1A.0908s0030, SapurV1A.0920s0040, SapurV1A.0921s0100, SapurV1A.0923s0060, SapurV1A.0923s0150, SapurV1A.0927s0090, SapurV1A.0928s0050, SapurV1A.0932s0080, SapurV1A.0933s0160, SapurV1A.0939s0030, SapurV1A.0947s0060, SapurV1A.0952s0090, SapurV1A.0956s0050, SapurV1A.0956s0110, SapurV1A.0959s0030, SapurV1A.0959s0040, SapurV1A.0960s0090, SapurV1A.0961s0010,
SapurV1A.0962s0010, SapurV1A.0970s0080, SapurV1A.0973s0100, SapurV1A.0973s0120, SapurV1A.0975s0040, SapurV1A.0976s0110, SapurV1A.0976s0190, SapurV1A.0979s0050, SapurV1A.0980s0090, SapurV1A.0985s0030, SapurV1A.0987s0040, SapurV1A.0988s0050, SapurV1A.0989s0060, SapurV1A.0991s0050, SapurV1A.0993s0020, SapurV1A.1009s0090, SapurV1A.1019s0010, SapurV1A.1023s0070, SapurV1A.1028s0030, SapurV1A.1036s0040, SapurV1A.1036s0080, SapurV1A.1048s0030, SapurV1A.1048s0050, SapurV1A.1058s0080, SapurV1A.1061s0030,
SapurV1A.1078s0080, SapurV1A.1078s0100, SapurV1A.1083s0050, SapurV1A.1086s0100, SapurV1A.1087s0070, SapurV1A.1088s0040, SapurV1A.1106s0040, SapurV1A.1125s0080, SapurV1A.1129s0030, SapurV1A.1142s0070, SapurV1A.1159s0040, SapurV1A.1159s0070, SapurV1A.1160s0080, SapurV1A.1162s0050, SapurV1A.1162s0060, SapurV1A.1162s0080, SapurV1A.1163s0010, SapurV1A.1164s0100, SapurV1A.1185s0020, SapurV1A.1186s0010, SapurV1A.1186s0100, SapurV1A.1189s0030, SapurV1A.1190s0030, SapurV1A.1204s0050, SapurV1A.1211s0080,
SapurV1A.1220s0030, SapurV1A.1221s0120, SapurV1A.1221s0130, SapurV1A.1226s0070, SapurV1A.1229s0100, SapurV1A.1238s0080, SapurV1A.1242s0040, SapurV1A.1242s0050, SapurV1A.1243s0020, SapurV1A.1248s0020, SapurV1A.1258s0040, SapurV1A.1269s0010, SapurV1A.1275s0060, SapurV1A.1278s0050, SapurV1A.1289s0030, SapurV1A.1299s0060, SapurV1A.1300s0030, SapurV1A.1311s0020, SapurV1A.1320s0010, SapurV1A.1326s0040, SapurV1A.1326s0060, SapurV1A.1338s0020, SapurV1A.1339s0070, SapurV1A.1356s0080, SapurV1A.1356s0090,
SapurV1A.1357s0060, SapurV1A.1357s0080, SapurV1A.1373s0010, SapurV1A.1374s0090, SapurV1A.1375s0020, SapurV1A.1388s0100, SapurV1A.1394s0010, SapurV1A.1394s0040, SapurV1A.1406s0070, SapurV1A.1412s0100, SapurV1A.1412s0110, SapurV1A.1418s0060, SapurV1A.1430s0020, SapurV1A.1436s0030, SapurV1A.1436s0040, SapurV1A.1436s0080, SapurV1A.1458s0030, SapurV1A.1459s0030, SapurV1A.1472s0050, SapurV1A.1496s0060, SapurV1A.1499s0050, SapurV1A.1504s0020, SapurV1A.1536s0020, SapurV1A.1543s0030, SapurV1A.1545s0050,
SapurV1A.1549s0100, SapurV1A.1577s0030, SapurV1A.1578s0010, SapurV1A.1580s0010, SapurV1A.1594s0010, SapurV1A.1610s0040, SapurV1A.1621s0020, SapurV1A.1638s0070, SapurV1A.1647s0020, SapurV1A.1657s0080, SapurV1A.1668s0060, SapurV1A.1668s0070, SapurV1A.1671s0080, SapurV1A.1671s0090, SapurV1A.1680s0020, SapurV1A.1693s0040, SapurV1A.1694s0090, SapurV1A.1703s0010, SapurV1A.1712s0010, SapurV1A.1713s0040, SapurV1A.1719s0050, SapurV1A.1720s0030, SapurV1A.1729s0070, SapurV1A.1738s0030, SapurV1A.1738s0040,
SapurV1A.1755s0010, SapurV1A.1761s0010, SapurV1A.1768s0020, SapurV1A.1773s0010, SapurV1A.1792s0020, SapurV1A.1801s0040, SapurV1A.1804s0030, SapurV1A.1809s0050, SapurV1A.1853s0030, SapurV1A.1877s0040, SapurV1A.1890s0010, SapurV1A.1897s0010, SapurV1A.1899s0050, SapurV1A.1912s0020, SapurV1A.1919s0010, SapurV1A.1939s0020, SapurV1A.1939s0060, SapurV1A.1962s0010, SapurV1A.1981s0030, SapurV1A.1981s0040, SapurV1A.2008s0030, SapurV1A.2032s0020, SapurV1A.2047s0010, SapurV1A.2077s0020, SapurV1A.2084s0010,
SapurV1A.2089s0020, SapurV1A.2103s0030, SapurV1A.2115s0010, SapurV1A.2118s0050, SapurV1A.2120s0010, SapurV1A.2129s0020, SapurV1A.2144s0020, SapurV1A.2148s0010, SapurV1A.2162s0010, SapurV1A.2224s0020, SapurV1A.2256s0010, SapurV1A.2311s0030, SapurV1A.2345s0030, SapurV1A.2367s0020, SapurV1A.2369s0020, SapurV1A.2385s0030, SapurV1A.2389s0050, SapurV1A.2396s0010, SapurV1A.2397s0010, SapurV1A.2398s0010, SapurV1A.2415s0040, SapurV1A.2424s0020, SapurV1A.2444s0020, SapurV1A.2484s0010, SapurV1A.2490s0010,
SapurV1A.2490s0020, SapurV1A.2583s0010, SapurV1A.2605s0010, SapurV1A.2634s0010, SapurV1A.2640s0020, SapurV1A.2674s0020, SapurV1A.2735s0030, SapurV1A.2750s0010, SapurV1A.2762s0030, SapurV1A.2778s0010, SapurV1A.2815s0020, SapurV1A.2845s0010, SapurV1A.2929s0020, SapurV1A.2929s0030, SapurV1A.2968s0020, SapurV1A.2994s0020, SapurV1A.3003s0020, SapurV1A.3015s0030, SapurV1A.3036s0020, SapurV1A.3052s0020, SapurV1A.3089s0010, SapurV1A.3131s0010, SapurV1A.3131s0020, SapurV1A.3192s0020, SapurV1A.3328s0020,
SapurV1A.3392s0010, SapurV1A.3403s0010, SapurV1A.3419s0020, SapurV1A.3449s0020, SapurV1A.3463s0030, SapurV1A.3526s0010, SapurV1A.3526s0020, SapurV1A.3635s0010, SapurV1A.3760s0010, SapurV1A.3851s0010, SapurV1A.3869s0010, SapurV1A.3912s0010, SapurV1A.3951s0010, SapurV1A.3963s0010, SapurV1A.3971s0010, SapurV1A.4013s0010, SapurV1A.4043s0010, SapurV1A.4094s0010, SapurV1A.4120s0010, SapurV1A.4146s0010, SapurV1A.4177s0010, SapurV1A.4311s0020, SapurV1A.4366s0020, SapurV1A.4442s0010, SapurV1A.4443s0010,
SapurV1A.4511s0010, SapurV1A.4558s0010, SapurV1A.4566s0010, SapurV1A.4677s0010, SapurV1A.5119s0010, SapurV1A.5133s0010, SapurV1A.5165s0010, SapurV1A.5256s0010, SapurV1A.5258s0020, SapurV1A.5414s0010, SapurV1A.5416s0010, SapurV1A.5439s0010, SapurV1A.5439s0020, SapurV1A.5492s0010, SapurV1A.5740s0010, SapurV1A.5938s0010, SapurV1A.7864s0010

Regulon: SapurV1A.0961s0160 targets
